Biosynthesis of various plant secondary metabolites - Janibacter sp. YB324
KEGG pathway jay00999
Organism: Janibacter sp. YB324 (Prokaryotes > Bacteria > Actinomycetota > Janibacter)
The steps and any description are KEGG's general ones. This genome's genes are matched to them by orthology.
Only part of this genome's gene assignments is listed here.
Class: Metabolism > Biosynthesis of other secondary metabolites

## Reactions
  L-Methionine => S-Adenosyl-L-methionine. Orthophosphate + Diphosphate + S-Adenosyl-L-methionine <=> ATP + L-Methionine + H2O (R00177, EC 2.5.1.6). Catalysed by S-adenosylmethionine synthetase: H7A72_08820.
